Organism: Legionella beliardensis. Proteins placed by automatic annotation (unreviewed entries).

Member: 3-hydroxyisobutyrate dehydrogenase (EC 1.1.1.31). Genes: Hgd (NCTC13315_00161, A0A378HZ58)
  3-hydroxy-2-methylpropanoate + NAD(+) = 2-methyl-3-oxopropanoate + NADH + H(+) [RHEA:17681]

Pathway: L-valine degradation (amino-acid degradation) in Legionella beliardensis.
